Organism: Phlebiopsis gigantea 11061_1 CR5-6. Proteins placed by automatic annotation (unreviewed entries).

Sub-pathway: acetoacetyl-CoA from succinyl-CoA
Step 1 of 1: 3-oxoacid CoA-transferase (EC 2.8.3.5). Genes: PHLGIDRAFT_127188 (A0A0C3NSE4), PHLGIDRAFT_88580 (A0A0C3PN22)
  a 3-oxo acid + succinyl-CoA = a 3-oxoacyl-CoA + succinate [RHEA:24564]

Pathway: succinyl-CoA degradation (ketone metabolism) in Phlebiopsis gigantea 11061_1 CR5-6.
